DNA replication in Stenotrophomonas panacihumi

Class: Genetic information processing. Proteins placed by automatic annotation (unreviewed entries).

Member: ribonucleoside-diphosphate reductase (EC 1.17.4.1). Genes: ARC20_06235 (A0A0R0AL49), ARC20_06245 (A0A0R0AUC2)
  a 2'-deoxyribonucleoside 5'-diphosphate + [thioredoxin]-disulfide + H2O = a ribonucleoside 5'-diphosphate + [thioredoxin]-dithiol [RHEA:23252]
